IMP biosynthesis via salvage pathway in Streptomonospora alba

Class: Purine metabolism. Proteins placed by automatic annotation (unreviewed entries).

Sub-pathway: IMP from hypoxanthine
Step 1 of 1: hypoxanthine phosphoribosyltransferase (EC 2.4.2.8). Genes: LP52_18555 (A0A0C2FE99)
  IMP + diphosphate = hypoxanthine + 5-phospho-alpha-D-ribose 1-diphosphate [RHEA:17973]
  GMP + diphosphate = guanine + 5-phospho-alpha-D-ribose 1-diphosphate [RHEA:25424]
